Cytoskeleton organisation > microfilament network
Vaccinium macrocarpon, MapMan bin assignment (PLAZA 5.0)

Identifier: 20.2
Parent bin: Cytoskeleton organisation
Child terms with annotated genes: Cytoskeleton organisation > microfilament network > actin filament protein (8); Cytoskeleton organisation > microfilament network > actin polymerisation (54); Cytoskeleton organisation > microfilament network > actin organisation (6); Cytoskeleton organisation > microfilament network > myosin microfilament-based motor protein activities (20); Cytoskeleton organisation > microfilament network > actin-membrane compartment interaction (6)

Cytoskeleton organisation > microfilament network > actin filament protein (8):
- vmacro14520
- vmacro12833
- vmacro14523
- vmacro07169
- vmacro12832
- vmacro20147
- vmacro10238
- vmacro17121

Cytoskeleton organisation > microfilament network > actin polymerisation (54):
- vmacro17363
- vmacro06257
- vmacro04961
- vmacro18030
- vmacro21201
- vmacro02270
- vmacro18037
- vmacro15440
- vmacro08666
- vmacro19351
- vmacro13485
- vmacro17008
- vmacro11576
- vmacro06391
- vmacro11314
- vmacro03577
- vmacro11773
- vmacro00711
- vmacro07739
- vmacro03526
- vmacro00459
- vmacro11246
- vmacro20715
- vmacro02817
- vmacro07847
- vmacro09382
- vmacro15471
- vmacro03101
- vmacro14680
- vmacro09680
- vmacro17576
- vmacro18361
- vmacro04813
- vmacro20336
- vmacro02842
- vmacro10842
- vmacro22658
- vmacro06673
- vmacro09320
- vmacro00181
- vmacro20880
- vmacro18845
- vmacro00051
- vmacro10841
- vmacro00074
- vmacro16522
- vmacro13216
- vmacro09836
- vmacro08187
- vmacro12609
- vmacro02969
- vmacro16158
- vmacro12428
- vmacro13882

Cytoskeleton organisation > microfilament network > actin organisation (6):
- vmacro02112
- vmacro04076
- vmacro04077
- vmacro07769
- vmacro17495
- vmacro19869

Cytoskeleton organisation > microfilament network > myosin microfilament-based motor protein activities (20):
- vmacro22475
- vmacro02570
- vmacro10670
- vmacro15995
- vmacro14922
- vmacro06116
- vmacro14654
- vmacro23323
- vmacro22981
- vmacro00205
- vmacro02637
- vmacro11205
- vmacro19337
- vmacro06307
- vmacro10347
- vmacro13805
- vmacro09561
- vmacro07693
- vmacro14783
- vmacro20396

Cytoskeleton organisation > microfilament network > actin-membrane compartment interaction (6):
vmacro02870 vmacro04650 vmacro06905 vmacro08360 vmacro14904 vmacro18557
